A KEGG organism pathway
Organism: Pyrenophora teres (Eukaryotes > Fungi > Ascomycetes > Dothideomycetes)
Genes are placed on KEGG's reference pathway by orthology. The organism may not use every step.

[Reaction sequence 1]
1. (Glc)3 (GlcNAc)2 (Man)9 (Asn)1 => (Glc)2 (GlcNAc)2 (Man)9 (Asn)1. H2O + G00009 <=> beta-D-Glucose + G00171 (R05979, EC 3.2.1.106). Catalysed by mannosyl-oligosaccharide glucosidase: PTT_00918, PTT_07345.
2. (Glc)2 (GlcNAc)2 (Man)9 (Asn)1 => (Glc)1 (GlcNAc)2 (Man)9 (Asn)1. H2O + G00171 <=> D-Glucose + G00010 (R05980, EC 3.2.1.207). Catalysed by mannosyl-oligosaccharide alpha-1,3-glucosidase: PTT_11323.
3. (Glc)1 (GlcNAc)2 (Man)9 (Asn)1 => (GlcNAc)2 (Man)9 (Asn)1. H2O + G00010 <=> D-Glucose + G00011 (R05981, EC 3.2.1.207). Catalysed by mannosyl-oligosaccharide alpha-1,3-glucosidase: PTT_11323.
4. (GlcNAc)2 (Man)9 (Asn)1 => (GlcNAc)2 (Man)8 (Asn)1. H2O + G00011 <=> D-Mannose + G10694 (R06722, EC 3.2.1.209). Catalysed by endoplasmic reticulum Man9GlcNAc2 1,2-alpha-mannosidase: PTT_19626.
5. (GlcNAc)2 (Man)8 (Asn)1 => (GlcNAc)2 (Man)5 (Asn)1. G10694 + 3 H2O <=> G00012 + 3 D-Mannose (R12479, EC 3.2.1.113). Catalysed by mannosyl-oligosaccharide alpha-1,2-mannosidase: PTT_05232, PTT_08985, PTT_09488, PTT_10639, PTT_12303, PTT_12478, PTT_13361, PTT_18162, PTT_19077.

[Reaction sequence 2 (genes listed for only part of it)]
1. Dolichyl phosphate => N-Acetyl-D-glucosaminyldiphosphodolichol. UDP-N-acetyl-alpha-D-glucosamine + Dolichyl phosphate <=> UMP + N-Acetyl-D-glucosaminyldiphosphodolichol (R05969, EC 2.7.8.15). Catalysed by UDP-N-acetylglucosamine--dolichyl-phosphate N-acetylglucosaminephosphotransferase: PTT_09556.
2. N-Acetyl-D-glucosaminyldiphosphodolichol => N,N'-Chitobiosyldiphosphodolichol. UDP-N-acetyl-D-glucosamine + N-Acetyl-D-glucosaminyldiphosphodolichol <=> UDP + N,N'-Chitobiosyldiphosphodolichol (R05970, EC 2.4.1.141). Catalysed by beta-1,4-N-acetylglucosaminyltransferase: PTT_00030; beta-1,4-N-acetylglucosaminyltransferase: PTT_08390.
3. N,N'-Chitobiosyldiphosphodolichol => (GlcNAc)2 (Man)1 (PP-Dol)1. GDP-D-mannose + N,N'-Chitobiosyldiphosphodolichol <=> GDP + G00003 (R05972, EC 2.4.1.142). Catalysed by beta-1,4-mannosyltransferase: PTT_11774.
4. (GlcNAc)2 (Man)1 (PP-Dol)1 => (GlcNAc)2 (Man)2 (PP-Dol)1. GDP-D-mannose + G00003 <=> GDP + G00004 (R05973, EC 2.4.1.132). Catalysed by alpha-1,3/alpha-1,6-mannosyltransferase: PTT_03994.
5. (GlcNAc)2 (Man)2 (PP-Dol)1 => (GlcNAc)2 (Man)3 (PP-Dol)1. GDP-D-mannose + G00004 <=> GDP + G00005 (R06238, EC 2.4.1.257). Catalysed by alpha-1,3/alpha-1,6-mannosyltransferase: PTT_03994.
6. (GlcNAc)2 (Man)3 (PP-Dol)1 => (GlcNAc)2 (Man)4 (PP-Dol)1. G00005 + GDP-D-mannose <=> G10526 + GDP (R06127, EC 2.4.1.131). Catalysed by alpha-1,2-mannosyltransferase: PTT_15916.
7. (GlcNAc)2 (Man)4 (PP-Dol)1 => (GlcNAc)2 (Man)5 (PP-Dol)1. G10526 + GDP-D-mannose <=> G00006 + GDP (R06128, EC 2.4.1.131). Catalysed by alpha-1,2-mannosyltransferase: PTT_15916.
8. (GlcNAc)2 (Man)5 (PP-Dol)1 => (GlcNAc)2 (Man)6 (PP-Dol)1. Dolichyl phosphate D-mannose + G00006 <=> Dolichyl phosphate + G10595 (R06258, EC 2.4.1.258). Catalysed by alpha-1,3-mannosyltransferase: PTT_10389.
9. (GlcNAc)2 (Man)6 (PP-Dol)1 => (GlcNAc)2 (Man)7 (PP-Dol)1. Dolichyl phosphate D-mannose + G10595 <=> Dolichyl phosphate + G10596 (R06259, EC 2.4.1.259). Catalysed by alpha-1,2-mannosyltransferase: PTT_15334.
10. (GlcNAc)2 (Man)7 (PP-Dol)1 => (GlcNAc)2 (Man)8 (PP-Dol)1. Dolichyl phosphate D-mannose + G10596 <=> Dolichyl phosphate + G10597 (R06260, EC 2.4.1.260). Catalysed by alpha-1,6-mannosyltransferase: PTT_15141.
11. (GlcNAc)2 (Man)8 (PP-Dol)1 => (GlcNAc)2 (Man)9 (PP-Dol)1. Dolichyl phosphate D-mannose + G10597 <=> Dolichyl phosphate + G00007 (R06261, EC 2.4.1.261). Catalysed by alpha-1,2-mannosyltransferase: PTT_15334.
12. From the substrate of step 1: Dolichyl phosphate => Dolichyl beta-D-glucosyl phosphate. UDP-glucose + Dolichyl phosphate <=> UDP + Dolichyl beta-D-glucosyl phosphate (R01005, EC 2.4.1.117). Catalysed by dolichyl-phosphate beta-glucosyltransferase: PTT_12170.
13. Dolichyl beta-D-glucosyl phosphate + (GlcNAc)2 (Man)9 (PP-Dol)1 => (Glc)1 (GlcNAc)2 (Man)9 (PP-Dol)1. Dolichyl D-glucosyl phosphate + G00007 <=> Dolichyl phosphate + G10598 (R06262, EC 2.4.1.267). Catalysed by alpha-1,3-glucosyltransferase: PTT_11965.
14. (Glc)1 (GlcNAc)2 (Man)9 (PP-Dol)1 => (Glc)2 (GlcNAc)2 (Man)9 (PP-Dol)1. Reaction R06263. No gene is listed for this step.
15. (Glc)2 (GlcNAc)2 (Man)9 (PP-Dol)1 => (Glc)3 (GlcNAc)2 (Man)9 (PP-Dol)1. Dolichyl D-glucosyl phosphate + G10599 <=> Dolichyl phosphate + G00008 (R06264, EC 2.4.1.256). Catalysed by alpha-1,2-glucosyltransferase: PTT_02199.

[Further reactions]
(Glc)3 (GlcNAc)2 (Man)9 (PP-Dol)1 + Protein asparagine => Dolichyl diphosphate + (Glc)3 (GlcNAc)2 (Man)9 (Asn)1. Protein asparagine + G00008 <=> Dolichyl diphosphate + G00009 (R05976, EC 2.4.99.18). Catalysed by dolichyl-diphosphooligosaccharide---protein glycosyltransferase subunit 4: PTT_15980; dolichyl-diphosphooligosaccharide---protein glycosyltransferase: PTT_06248; dolichyl-diphosphooligosaccharide---protein glycosyltransferase subunit 1 (ribophorin I): PTT_08231; dolichyl-diphosphooligosaccharide---protein glycosyltransferase subunit 2 (ribophorin II): PTT_14601; dolichyl-diphosphooligosaccharide---protein glycosyltransferase subunit DAD1/OST2: PTT_01211; dolichyl-diphosphooligosaccharide---protein glycosyltransferase subunit 3/6: PTT_05116; dolichyl-diphosphooligosaccharide---protein glycosyltransferase subunit DDOST/WBP1: PTT_14019.
GDP-mannose + Dolichyl phosphate => Dolichyl phosphate D-mannose. GDP-mannose + Dolichyl phosphate <=> GDP + Dolichyl phosphate D-mannose (R01009, EC 2.4.1.83). Catalysed by dolichol-phosphate mannosyltransferase: PTT_07599; dolichol phosphate-mannose biosynthesis regulatory protein: PTT_13721; dolichol-phosphate mannosyltransferase subunit 3: PTT_08766.
Dolichyl diphosphate => Dolichyl phosphate. Dolichyl diphosphate + H2O <=> Dolichyl phosphate + Orthophosphate (R01004, EC 3.6.1.43). Catalysed by dolichyldiphosphatase: PTT_08684.
Polyprenol => Dolichol. Dolichol + NADP+ <=> Polyprenol + NADPH + H+ (R12299, EC 1.3.1.94). Catalysed by 3-oxo-5-alpha-steroid 4-dehydrogenase 3 / polyprenol reductase: PTT_08450.
ditrans,polycis-Polyprenal => Dolichal. Dolichal + NADP+ <=> ditrans,polycis-Polyprenal + NADPH + H+ (R13444, EC 1.3.1.94). Catalysed by 3-oxo-5-alpha-steroid 4-dehydrogenase 3 / polyprenol reductase: PTT_08450.

[Interactions and regulation (reference wiring, genes placed by orthology)]
PTT_19626 [MAN1B] is linked to PTT_05232 [MAN1A_C] group (PTT_05232 [MAN1A_C], PTT_08985 [MAN1A_C], PTT_09488 [MAN1A_C], PTT_10639 [MAN1A_C], PTT_12303 [MAN1A_C], PTT_12478 [MAN1A_C], PTT_13361 [MAN1A_C], PTT_18162 [MAN1A_C], PTT_19077 [MAN1A_C]) (relation type not given).

Name of this pathway: N-Glycan biosynthesis - Pyrenophora teres
KEGG pathway pte00510
Class: Metabolism > Glycan biosynthesis and metabolism

[Modules complete in this genome]
N-glycosylation by oligosaccharyltransferase (M00072)
N-glycan precursor trimming (M00073)
